Regulation of seed germination and coleoptile growth under submergence and normal gravity environment

Organism: Olea europaea
Source: Plant Reactome R-OEU-9826782; GO: gravitropism (GO:0009630)

Inferred computationally, by protein orthology, from the curated rice pathway; names of forms and residue numbers follow that pathway's proteins.

Parent pathway: Gravitropism under normal or artificial gravity environments

Steps (the source gives no order; links and order are inferred where one step's product is used by another):

Step 1: Expression of OSTCP18
Outputs: Homologues of OSTCP18
Location: nucleoplasm
Where:
  Homologues of OSTCP18 = any of OE9A095447, OE9A101676
Next: step 2

Step 2: Expression of OSERF32
Outputs: Homologues of OSERF32
Location: nucleoplasm
Activated by: Homologues of OSTCP18
Where:
  Homologues of OSERF32 = any of OE9A031711, OE9A018884, OE9A036946, OE9A051576, OE9A077511, OE9A089430, OE9A076057, OE9A091509, OE9A023771
Next: step 13

Step 3: Expression of EREBP129
Outputs: EREBP129 (OE9A073184)
Location: nucleoplasm
Next: step 9

Step 4: Expression of OSERF103
Outputs: OE9A047454
Location: nucleoplasm
Next: step 5

Step 5: Expression of OSERF104
Outputs: OE9A047454
Location: nucleoplasm
Activated by: OE9A047454

Step 6: Expression of OSH1
Outputs: OE9A107004
Location: nucleoplasm
Next: step 13

Step 7: Expression of OSH15
Outputs: OSH15 (OE9A107004)
Location: nucleoplasm
Next: step 9

Step 8: Expression of PCF8
Outputs: Homologues of PCF8
Location: nucleoplasm
Where:
  Homologues of PCF8 = any of PCF8 (OE9A026742), PCF8 (OE9A076953)
Next: step 9

Step 9: Expression of OSH71
Outputs: Homologues of OSH71
Location: nucleoplasm
Activated by: EREBP129 (OE9A073184) | Homologues of PCF8 | OSH15 (OE9A107004) | Homologues of OSH71
Where:
  Homologues of OSH71 = any of OSH71 (OE9A087605), OSH71 (OE9A035606), OSH71 (OE9A022346), OSH71 (OE9A002833), OSH71 (OE9A066408)

Step 10: Expression of OSNAC1
Outputs: Homologues of OsNAC2
Location: nucleoplasm
Where:
  Homologues of OsNAC2 = any of OE9A017345, OE9A060871, OE9A079391, OE9A034172, OE9A080720
Next: step 13

Step 11: Expression of OSWRKY71
Outputs: Homologues of Os06g0649000
Location: nucleoplasm
Where:
  Homologues of Os06g0649000 = any of OE9A009812, OE9A027487, OE9A042099, OE9A118038, OE9A116349, OE9A080356, OE9A094143, OE9A062775, OE9A099464, OE9A066138, OE9A072051
Next: step 13

Step 12: Expression of OSWRKY74
Outputs: Homologues of OSWRKY74
Location: nucleoplasm
Where:
  Homologues of OSWRKY74 = any of OE9A091319, OE9A005384, OE9A041977, OE9A081134, OE9A096960, OE9A085764
Next: step 13

Step 13: Expression of OSBBX6
Outputs: Homologues of OsBBX6
Location: nucleoplasm
Activated by: Homologues of DREB1G | Homologues of OSERF32 | OE9A107004 | Homologues of OsNAC2 | Homologues of Os06g0649000 | Homologues of OSWRKY74
Where:
  Homologues of OsBBX6 = any of OE9A011472, OE9A111585, OE9A005998, OE9A081762, OE9A034050, OE9A102264, OE9A084209
  Homologues of DREB1G = any of DREB1G (OE9A028341), DREB1G (OE9A009930), DREB1G (OE9A005875), DREB1G (OE9A119988), DREB1G (OE9A105581), DREB1G (OE9A000299), DREB1G (OE9A114387)

Step 14: Expression of OsJMJ-C4
Outputs: Homologues of OsJMJ-C4
Location: nucleoplasm
Where:
  Homologues of OsJMJ-C4 = any of OE9A000943, OE9A028516, OE9A061192

Step 15: Expression of DCA1
Outputs: Homologues of DCA1
Location: nucleoplasm
Where:
  Homologues of DCA1 = any of OE9A056253, OE9A118875, OE9A061457, OE9A107877

Step 16: Expression of Os02g0646200
Outputs: Homologues of OsBBX6
Location: nucleoplasm

Step 17: Expression of Os02g0713700
Outputs: Homologues of Os02g0713700
Location: nucleoplasm
Where:
  Homologues of Os02g0713700 = any of OE9A117341, OE9A074716, OE9A044252, OE9A096692, OE9A033898

Step 18: Expression of Os05g0589400
Outputs: Homologues of Os05g0589400
Location: nucleoplasm
Where:
  Homologues of Os05g0589400 = any of OE9A089274, OE9A099378, OE9A103159

Step 19: Expression of OSERF20
Outputs: Homologues of OSERF20
Location: nucleoplasm
Where:
  Homologues of OSERF20 = any of OE9A018183, OE9A019029, OE9A073838, OE9A056829, OE9A012128, OE9A042710, OE9A080959, OE9A046042

Step 20: Expression of OSCOL16
Outputs: Homologues of OSCOL16
Location: nucleoplasm
Where:
  Homologues of OSCOL16 = any of OE9A066427, OE9A054446, OE9A061639

Step 21: Expression of OSMYB48
Outputs: Homologues of OSMYB48
Location: nucleoplasm
Where:
  Homologues of OSMYB48 = any of OE9A075333, OE9A003627

Step 22: Expression of OSMYB61
Outputs: Homologues of OsMYB61
Location: nucleoplasm
Where:
  Homologues of OsMYB61 = any of OE9A029726, OE9A097201, OE9A020135, OE9A118644, OE9A110703

Step 23: Expression of HSFB4A
Outputs: Homologues of HSFB4A
Location: nucleoplasm
Where:
  Homologues of HSFB4A = any of HSFB4A (OE9A037502), HSFB4A (OE9A006582), HSFB4A (OE9A008733)

Step 24: Expression of HOX12
Outputs: Homologues of HOX12/ OsGT1
Location: nucleoplasm
Where:
  Homologues of HOX12/ OsGT1 = any of HOX12/ OsGT1 (OE9A039238), HOX12/ OsGT1 (OE9A096942), HOX12/ OsGT1 (OE9A037854), HOX12/ OsGT1 (OE9A021429), HOX12/ OsGT1 (OE9A112182)

Step 25: Expression of OSMYB55
Outputs: Homologues of OSMYB55/OsPL
Location: nucleoplasm
Where:
  Homologues of OSMYB55/OsPL = any of OE9A008234, OE9A082567

Step 26: Expression of OsbHLH96
Outputs: Homologues of OsbHLH96
Location: nucleoplasm
Where:
  Homologues of OsbHLH96 = any of OE9A027801, OE9A076151, OE9A100254, OE9A021373

Step 27: Expression of OsYABBY6
Outputs: Homologues of OsYABBY6
Location: nucleoplasm
Where:
  Homologues of OsYABBY6 = any of OsYABBY6 (OE9A052195), OsYABBY6 (OE9A045813)

Participating genes (106): OE9A000299, OE9A000943, OE9A002833, OE9A003627, OE9A005384, OE9A005875, OE9A005998, OE9A006582, OE9A008234, OE9A008733, OE9A009812, OE9A009930, OE9A011472, OE9A012128, OE9A017345, OE9A018183, OE9A018884, OE9A019029, OE9A020135, OE9A021373, OE9A021429, OE9A022346, OE9A023771, OE9A026742, OE9A027487, OE9A027801, OE9A028341, OE9A028516, OE9A029726, OE9A031711, OE9A033898, OE9A034050, OE9A034172, OE9A035606, OE9A036946, OE9A037502, OE9A037854, OE9A039238, OE9A041977, OE9A042099, OE9A042710, OE9A044252, OE9A045813, OE9A046042, OE9A047454, OE9A051576, OE9A052195, OE9A054446, OE9A056253, OE9A056829, OE9A060871, OE9A061192, OE9A061457, OE9A061639, OE9A062775, OE9A066138, OE9A066408, OE9A066427, OE9A072051, OE9A073184, OE9A073838, OE9A074716, OE9A075333, OE9A076057, OE9A076151, OE9A076953, OE9A077511, OE9A079391, OE9A080356, OE9A080720, OE9A080959, OE9A081134, OE9A081762, OE9A082567, OE9A084209, OE9A085764, OE9A087605, OE9A089274, OE9A089430, OE9A091319, OE9A091509, OE9A094143, OE9A095447, OE9A096692, OE9A096942, OE9A096960, OE9A097201, OE9A099378, OE9A099464, OE9A100254, OE9A101676, OE9A102264, OE9A103159, OE9A105581, OE9A107004, OE9A107877, OE9A110703, OE9A111585, OE9A112182, OE9A114387, OE9A116349, OE9A117341, OE9A118038, OE9A118644, OE9A118875, OE9A119988